Organism: Pasteurella felis. Proteins placed by automatic annotation (unreviewed entries).

Member: glycine hydroxymethyltransferase (EC 2.1.2.1). Genes: glyA (B0188_09020, A0A1T0AWJ8)
  (6R)-5,10-methylene-5,6,7,8-tetrahydrofolate + glycine + H2O = (6S)-5,6,7,8-tetrahydrofolate + L-serine [RHEA:15481]
Member: methylenetetrahydrofolate reductase (NADH) (EC 1.5.1.54); methylenetetrahydrofolate reductase [NAD(P)H] (EC 1.5.1.20). Genes: B0188_08045 (A0A1T0AXX8)
  (6S)-5-methyl-5,6,7,8-tetrahydrofolate + NAD(+) = (6R)-5,10-methylene-5,6,7,8-tetrahydrofolate + NADH + H(+) [RHEA:19821]
Member: methylenetetrahydrofolate dehydrogenase (NADP(+)) (EC 1.5.1.5); methenyltetrahydrofolate cyclohydrolase (EC 3.5.4.9). Genes: folD (B0188_03925, A0A1T0B5Y0)
  (6R)-5,10-methylene-5,6,7,8-tetrahydrofolate + NADP(+) = (6R)-5,10-methenyltetrahydrofolate + NADPH [RHEA:22812]
  (6R)-5,10-methenyltetrahydrofolate + H2O = (6R)-10-formyltetrahydrofolate + H(+) [RHEA:23700]

Pathway: tetrahydrofolate interconversion (one-carbon metabolism) in Pasteurella felis.
